# Cell cycle organisation > organelle division > plastid division > FtsZ ring placement

Organism: Petunia axillaris
Source: MapMan bin assignment (PLAZA 5.0)

Cell cycle organisation > organelle division > plastid division > FtsZ ring placement > assembly factor (MinD) (1):
Peaxi162Scf00444g00012

Cell cycle organisation > organelle division > plastid division > FtsZ ring placement > MinD-interacting factor (MCD1) (1):
Peaxi162Scf00632g00416

Cell cycle organisation > organelle division > plastid division > FtsZ ring placement > assembly factor (MinE) (1):
Peaxi162Scf00364g00223

Cell cycle organisation > organelle division > plastid division > FtsZ ring placement > assembly factor (ARC3) (1):
Peaxi162Scf00097g00232

Cell cycle organisation > organelle division > plastid division > FtsZ ring placement > assembly regulator (ARC6) (1):
Peaxi162Scf00287g01315

Cell cycle organisation > organelle division > plastid division > FtsZ ring placement > assembly regulator (PARC6) (1):
Peaxi162Scf00171g00246

Identifier: 13.6.1.2
Parent bin: Cell cycle organisation > organelle division > plastid division
Child terms with annotated genes: Cell cycle organisation > organelle division > plastid division > FtsZ ring placement > assembly factor (MinD) (1); Cell cycle organisation > organelle division > plastid division > FtsZ ring placement > MinD-interacting factor (MCD1) (1); Cell cycle organisation > organelle division > plastid division > FtsZ ring placement > assembly factor (MinE) (1); Cell cycle organisation > organelle division > plastid division > FtsZ ring placement > assembly factor (ARC3) (1); Cell cycle organisation > organelle division > plastid division > FtsZ ring placement > assembly regulator (ARC6) (1); Cell cycle organisation > organelle division > plastid division > FtsZ ring placement > assembly regulator (PARC6) (1)
